Organism: Brassica oleracea
Source: PlantRegMap (part 1 of 2)
Method: promoter motif matches that lie in conserved elements or pass the FunTFBS conservation filter

Targets with a functional binding site (FunTFBS) (485):
LOC106327459, LOC106342604, LOC106304517, LOC106300117, LOC106332755, LOC106308619, LOC106328693, LOC106320995, LOC106306993, LOC106295195, LOC106295123, LOC106292201, LOC106306416, LOC106344272, LOC106339231, LOC106328421, LOC106315213, LOC106337391, LOC106294802, LOC106324259, LOC106324544, LOC106295374, LOC106309307, LOC106307790, LOC106331711,
LOC106309014, LOC106327950, LOC106325041, LOC106294169, LOC106327321, LOC106342603, LOC106294326, LOC106322818, LOC106315768, LOC106307022, LOC106343464, LOC106297892, LOC106307554, LOC106304290, LOC106341988, LOC106338259, LOC106332752, LOC106309521, LOC106344891, LOC106331985, LOC106328758, LOC106301583, LOC106292510, LOC106337790, LOC106304131,
LOC106327292, LOC106317408, LOC106345026, LOC106329615, LOC106319527, LOC106299992, LOC106338282, LOC106316683, LOC106303261, LOC106316631, LOC106301065, LOC106305257, LOC106294972, LOC106306153, LOC106314281, LOC106311440, LOC106340216, LOC106312301, LOC106320497, LOC106297114, LOC106330191, LOC106309687, LOC106316208, LOC106308417, LOC106334414,
LOC106336410, LOC106296333, LOC106319036, LOC106316978, LOC106343996, LOC106309920, LOC106342236, LOC106319647, LOC106313547, LOC106315918, LOC106317633, LOC106319150, LOC106303311, LOC106307865, LOC106320075, LOC106318550, LOC106332776, LOC106301501, LOC106328460, LOC106333984, LOC106310994, LOC106295391, LOC106332513, LOC106308572, LOC106306854,
LOC106299134, LOC106327179, LOC106299830, LOC106318158, LOC106322440, LOC106326289, LOC106340433, LOC106307690, LOC106316929, LOC106304793, LOC106333337, LOC106301231, LOC106330475, LOC106339729, LOC106293021, LOC106309120, LOC106326873, LOC106305126, LOC106302748, LOC106311250, LOC106307218, LOC106327371, LOC106319466, LOC106343580, LOC106332342,
trnI, LOC106321975, LOC106335428, TRNAK-UUU, LOC106297356, LOC106343815, LOC106315136, LOC106295025, LOC106306213, LOC106344602, LOC106323569, LOC106327502, LOC106340540, LOC106319320, LOC106293522, LOC106304909, LOC106322862, LOC106308325, LOC106304186, TRNAE-CUC, LOC106339465, LOC106308041, LOC106337822, LOC106300672, LOC106318319,
LOC106306572, LOC106332146, LOC106314715, LOC106337979, LOC106318337, LOC106316387, LOC106292885, LOC106300185, LOC106330290, LOC106329831, LOC106313321, LOC106331152, LOC106307418, LOC106339243, LOC106295743, LOC106330307, LOC106327025, LOC106341528, LOC106301656, LOC106326206, LOC106331149, TRNAQ-UUG, LOC106333182, LOC106308548, LOC106305750,
LOC106341802, LOC106317591, LOC106319781, LOC106326833, LOC106340298, LOC106324794, TRNAG-UCC, LOC106315307, LOC106335361, LOC106333752, LOC106325253, LOC106331083, LOC106336877, LOC106315318, LOC106312300, LOC106333809, LOC106312453, LOC106292898, LOC106337508, LOC106323594, LOC106340431, LOC106332103, LOC106315335, LOC106340150, LOC106309659,
LOC106338459, LOC106342720, LOC106306000, LOC106334784, LOC106318681, LOC106335067, LOC106299595, LOC106305898, LOC106343496, LOC106321272, LOC106302997, LOC106295105, LOC106336149, LOC106335304, LOC106313648, LOC106325680, LOC106317246, LOC106293034, LOC106311188, LOC106335470, LOC106314986, LOC106306364, LOC106304191, LOC106339319, LOC106327564,
LOC106317671, LOC106329683, LOC106311706, LOC106292720, LOC106330568, LOC106310376, LOC106311716, LOC106335007, LOC106299395, LOC106317210, LOC106341606, LOC106305733, LOC106306170, LOC106318189, LOC106344850, LOC106343817, LOC106295454, LOC106295172, LOC106308728, LOC106344608, LOC106320214, LOC106294566, LOC106335817, LOC106318584, LOC106340800,
LOC106301493, LOC106295234, LOC106305998, LOC106310397, LOC106319298, LOC106304190, LOC106342190, LOC106317731, LOC106337724, LOC106326668, LOC106326621, LOC106301062, LOC106302914, LOC106307096, LOC106294213, LOC106343213, LOC106344407, LOC106343345, LOC106342745, LOC106338746, LOC106327186, LOC106333609, LOC106330742, LOC106332254, LOC106298482,
LOC106329690, LOC106313742, LOC106297515, LOC106335752, LOC106324785, LOC106307612, LOC106334452, LOC106296371, LOC106320485, LOC106339232, LOC106335046, LOC106315128, LOC106303489, LOC106335365, LOC106338203, LOC106299716, LOC106294401, LOC106314987, LOC106302192, LOC106311809, LOC106305735, LOC106327818, LOC106292339, LOC106293461, LOC106326558,
LOC106296631, LOC106319238, LOC106292433, LOC106313196, LOC106338170, LOC106327995, LOC106336463, LOC106324646, LOC106294913, LOC106306149, LOC106321095, LOC106302116, LOC106312835, LOC106311547, LOC106329671, LOC106317183, LOC106303473, LOC106298774, LOC106311062, TRNAL-CAG, LOC106296552, LOC106329623, LOC106324745, LOC106336234, LOC106333282,
LOC106320083, LOC106334430, LOC106318986, LOC106316092, LOC106336791, LOC106332767, LOC106312727, LOC106307505, LOC106331058, LOC106329755, LOC106323583, LOC106317288, LOC106294465, LOC106334849, LOC106331667, LOC106325417, LOC106309340, LOC106309431, LOC106309814, LOC106337636, LOC106320422, LOC106308348, LOC106320215, LOC106303288, LOC106299329,
LOC106342091, LOC106300885, LOC106294870, LOC106299306, LOC106314970, LOC106306705, LOC106325851, LOC106329089, LOC106306216, LOC106344031, LOC106323413, LOC106307739, LOC106303710, LOC106318549, LOC106341541, LOC106320247, LOC106315229, LOC106328860, LOC106333658, LOC106300453, LOC106300580, LOC106336232, LOC106299040, LOC106300326, LOC106343862,
LOC106318998, LOC106341898, LOC106335347, LOC106328283, LOC106312277, LOC106342319, LOC106301669, LOC106311884, LOC106324178, LOC106328380, LOC106298552, LOC106298665, nad4L, LOC106293015, LOC106341144, LOC106296562, LOC106314172, LOC106331508, LOC106297717, LOC106306857, LOC106299181, LOC106318932, LOC106334519, LOC106316350, LOC106318871,
LOC106326509, LOC106333825, LOC106330973, LOC106300338, LOC106307740, LOC106313891, LOC106324287, LOC106344726, LOC106315649, LOC106311936, LOC106309369, LOC106302397, LOC106304943, LOC106329423, LOC106340436, LOC106308708, LOC106320844, LOC106311474, LOC106313257, LOC106326876, LOC106342412, LOC106332033, LOC106315663, LOC106327504, LOC106332409,
LOC106320653, LOC106299797, LOC106312251, LOC106334624, LOC106301425, LOC106320796, LOC106340959, LOC106299968, LOC106297545, LOC106318595, LOC106340207, LOC106338396, LOC106307751, LOC106317213, LOC106308988, LOC106342892, LOC106322563, LOC106320738, LOC106317977, LOC106295513, LOC106296324, LOC106325254, LOC106317870, LOC106303556, TRNAS-CGA,
LOC106304768, LOC106310793, LOC106303093, LOC106329596, LOC106336272, LOC106328580, LOC106327897, LOC106319030, LOC106326565, LOC106337024, LOC106308811, LOC106313297, LOC106303269, LOC106313601, LOC106325768, LOC106306951, LOC106324773, LOC106299217, LOC106303913, LOC106319229, LOC106334249, LOC106329367, LOC106310989, LOC106295464, LOC106329407,
LOC106292968, LOC106317875, LOC106312380, LOC106329315, LOC106334701, LOC106300449, LOC106318714, LOC106294304, LOC106328811, LOC106303273

Targets with a motif in a conserved element (2055):
LOC106300494, LOC106294005, LOC106293848, LOC106335354, LOC106295989, TRNAD-GUC, LOC106324959, LOC106303325, LOC106317726, LOC106306588, LOC106335608, LOC106296831, LOC106313426, LOC106312834, LOC106343915, LOC106342616, trnG, LOC106328402, LOC106307319, LOC106323078, LOC106299728, LOC106332560, LOC106303577, LOC106292507, LOC106332071,
LOC106326901, LOC106326068, LOC106306808, LOC106310091, LOC106293089, LOC106341091, LOC106318099, LOC106308701, LOC106302457, LOC106323199, LOC106321516, LOC106342488, LOC106296178, LOC106295138, LOC106328142, LOC106320264, LOC106313700, LOC106337921, LOC106315465, LOC106338597, LOC106307039, LOC106298204, LOC106298585, LOC106328755, LOC106324839,
LOC106336183, LOC106304725, LOC106306091, LOC106326740, LOC106318317, LOC106316163, LOC106322689, LOC106298407, LOC106320098, LOC106296046, LOC106296634, LOC106318418, LOC106313381, LOC106329982, LOC106335044, LOC106301743, LOC106293334, LOC106336110, LOC106341490, LOC106312460, LOC106342990, LOC106305535, LOC106309466, LOC106336777, LOC106335486,
LOC106340878, LOC106292715, LOC106302285, LOC106308911, LOC106326714, LOC106306064, LOC106296435, LOC106344935, LOC106303258, LOC106316047, LOC106296079, LOC106295144, LOC106334704, LOC106294789, LOC106295197, LOC106335713, LOC106305930, LOC106313512, LOC106292809, LOC106300797, LOC106318662, LOC106304151, LOC106295147, LOC106312667, LOC106319261,
LOC106317925, LOC106313507, LOC106311842, LOC106316856, LOC106336418, LOC106341725, LOC106326880, LOC106337901, LOC106294562, LOC106301113, LOC106294596, LOC106303083, LOC106325774, LOC106335472, LOC106341691, LOC106318746, LOC106342159, LOC106303642, LOC106307256, LOC106294352, LOC106343519, LOC106344642, LOC106292593, LOC106300277, LOC106329926,
LOC106313118, LOC106320447, LOC106305901, LOC106323828, LOC106304122, LOC106300037, LOC106342731, LOC106327169, LOC106334063, LOC106329452, LOC106318770, LOC106299523, LOC106320363, LOC106323235, LOC106340712, LOC106334496, LOC106333252, LOC106327670, LOC106328624, LOC106303858, LOC106313607, LOC106300319, LOC106304503, LOC106320560, LOC106342407,
LOC106315238, LOC106331490, LOC106309756, TRNAA-UGC, LOC106327750, LOC106328011, LOC106332987, LOC106335028, LOC106341960, LOC106313887, LOC106296902, LOC106317321, LOC106327323, LOC106341335, LOC106296206, LOC106340864, LOC106337307, LOC106313392, LOC106308346, LOC106336016, LOC106313167, LOC106293327, LOC106315668, LOC106336023, LOC106339544,
LOC106307653, LOC106327848, LOC106342979, LOC106301978, LOC106318065, LOC106294664, LOC106295129, LOC106300665, LOC106308472, LOC106292473, LOC106342654, LOC106311769, LOC106314917, LOC106294834, LOC106296318, LOC106325906, LOC106319282, LOC106327392, LOC106318525, LOC106336305, LOC106310073, LOC106307210, LOC106343302, LOC106312233, LOC106331736,
LOC106340063, LOC106344251, LOC106335272, LOC106341769, LOC106312809, LOC106328817, LOC106334453, LOC106303323, LOC106337649, LOC106296364, LOC106318045, LOC106340323, LOC106305510, LOC106340175, LOC106309627, LOC106337261, LOC106312441, LOC106318361, LOC106324369, LOC106296934, orf119, LOC106321151, LOC106318329, LOC106305212, LOC106327334,
LOC106336484, LOC106305864, LOC106318936, LOC106309554, LOC106304824, LOC106301372, LOC106296493, LOC106319609, LOC106343227, LOC106316094, LOC106297903, LOC106313229, LOC106305384, LOC106326244, LOC106320108, LOC106341978, LOC106309767, LOC106295614, LOC106300302, LOC106308777, LOC106340658, LOC106315045, LOC106319092, LOC106327952, LOC106294702,
LOC106307056, LOC106324205, LOC106336606, LOC106312129, LOC106304448, LOC106300145, LOC106293860, LOC106319021, LOC106310439, LOC106314091, LOC106312423, LOC106327637, LOC106323859, LOC106318493, LOC106335150, LOC106333961, LOC106297003, LOC106335629, LOC106304529, LOC106315843, LOC106339256, LOC106339541, LOC106343746, LOC106331814, LOC106343698,
LOC106309103, LOC106319707, LOC106315813, LOC106334987, LOC106316432, LOC106337409, LOC106295360, LOC106315009, LOC106300423, LOC106327465, LOC106305310, LOC106315209, LOC106335653, ccmFC, LOC106315946, LOC106324603, LOC106309534, LOC106338547, LOC106317818, LOC106319788, LOC106335787, LOC106318376, LOC106298718, LOC106294098, LOC106339408,
LOC106332762, LOC106327366, LOC106323778, LOC106295293, LOC106335155, LOC106309416, LOC106298422, LOC106312266, LOC106316069, LOC106309119, LOC106307308, LOC106305806, LOC106292376, LOC106329735, LOC106317655, LOC106308427, LOC106325836, LOC106319168, LOC106305349, LOC106301160, LOC106342591, LOC106320716, LOC106323870, LOC106330789, LOC106298372,
LOC106313975, LOC106342580, LOC106295857, LOC106300248, LOC106295870, LOC106332724, LOC106341302, LOC106322986, LOC106317000, LOC106307277, TRNAV-CAC, LOC106344568, LOC106309235, LOC106326355, LOC106294760, LOC106311926, LOC106303199, LOC106295260, LOC106322712, LOC106334910, LOC106301457, LOC106315033, LOC106336776, LOC106336151, LOC106334304,
LOC106311485, LOC106331595, LOC106300239, LOC106328438, rpl2, LOC106304595, LOC106333067, LOC106310924, LOC106294678, LOC106330217, LOC106320488, LOC106335083, LOC106310089, LOC106296664, LOC106341380, LOC106326743, LOC106309576, LOC106306556, LOC106340962, LOC106294322, LOC106334798, LOC106342376, LOC106297713, LOC106302011, LOC106296015,
LOC106342415, LOC106319494, LOC106319344, LOC106344280, LOC106305407, LOC106334552, LOC106330249, LOC106306321, LOC106303284, LOC106301003, LOC106334014, LOC106310595, LOC106292576, LOC106335323, LOC106318299, LOC106311297, LOC106304779, LOC106298690, LOC106304022, LOC106342594, LOC106309187, LOC106326203, LOC106334579, LOC106328825, LOC106325690,
LOC106326932, LOC106309792, LOC106292445, LOC106322567, LOC106303609, LOC106318867, LOC106310418, LOC106328116, LOC106312472, LOC106310776, LOC106331358, LOC106298291, LOC106337872, LOC106297975, LOC106308844, LOC106342541, LOC106305082, LOC106297967, LOC106315315, LOC106314270, LOC106301239, LOC106313350, LOC106307480, LOC106311941, LOC106343487,
LOC106339275, LOC106320481, LOC106299822, LOC106298378, LOC106344379, LOC106308084, LOC106342902, LOC106307436, LOC106293409, LOC106307298, LOC106307263, LOC106294996, LOC106317412, LOC106308936, LOC106336656, LOC106317545, LOC106339979, LOC106297001, LOC106305641, LOC106318146, TRNAM-CAU, LOC106293488, LOC106325645, LOC106317724, LOC106301916,
LOC106318284, LOC106324695, LOC106304692, LOC106306576, LOC106331276, LOC106343339, LOC106300063, LOC106304301, LOC106296522, LOC106302107, LOC106329360, LOC106342093, LOC106296216, LOC106317027, LOC106305835, LOC106319311, LOC106319385, LOC106328432, LOC106341131, LOC106334935, orf101b, LOC106342005, LOC106312722, LOC106319478, LOC106320823,
LOC106334803, LOC106323456, LOC106303932, LOC106319782, LOC106293485, LOC106316786, LOC106327270, LOC106336655, LOC106299643, LOC106330543, LOC106300230, LOC106304895, LOC106311963, LOC106342738, LOC106343031, LOC106292330, LOC106299769, LOC106329934, LOC106318231, LOC106303382, LOC106296869, orf116, LOC106294094, LOC106301469, LOC106330093,
LOC106339204, LOC106309574, LOC106306953, LOC106300028, LOC106292478, LOC106314338, LOC106303783, LOC106323169, LOC106318245, LOC106342528, LOC106298967, LOC106296614, LOC106304032, LOC106304264, LOC106294980, LOC106335473, LOC106331259, TRNAN-GUU, LOC106336528, LOC106337337, LOC106341572, LOC106325759, LOC106329738, LOC106307592, LOC106305979,
LOC106336544, LOC106301942, LOC106335726, LOC106335860, LOC106328026, LOC106296554, LOC106315798, LOC106345016, LOC106333933, LOC106307005, LOC106331348, LOC106292657, LOC106301539, LOC106325265, LOC106304633, LOC106344150, LOC106300739, LOC106304611, LOC106323732, LOC106300735, LOC106303654, LOC106341713, LOC106311723, LOC106344006, LOC106316723,
LOC106297712, LOC106317743, LOC106335550, LOC106295381, LOC106300460, LOC106340249, LOC106319477, LOC106317017, LOC106335309, LOC106329080, LOC106344884, LOC106311423, LOC106335301, LOC106325243, LOC106307358, LOC106300930, LOC106322721, LOC106343937, LOC106307655, LOC106340936, LOC106305136, LOC106330232, LOC106323795, LOC106333798, LOC106344393,
LOC106344957, LOC106307499, LOC106316177, LOC106292328, LOC106292340, LOC106300540, LOC106299175, LOC106292625, LOC106303058, LOC106329696, LOC106337240, LOC106341874, LOC106337680, LOC106327077, LOC106294422, LOC106300604, LOC106344364, LOC106292978, LOC106301166, LOC106305937, LOC106301161, LOC106310558, LOC106309825, LOC106303754, LOC106324870,
LOC106334818, LOC106309394, LOC106313629, LOC106337583, LOC106299001, LOC106340078, LOC106292791, LOC106332898, LOC106319882, LOC106331790, LOC106311500, LOC106316783, LOC106308055, LOC106312885, LOC106301237, LOC106295071, atp4, LOC106329325, LOC106317893, LOC106300601, LOC106312539, LOC106331319, LOC106293235, LOC106301467, LOC106302787,
LOC106324023, LOC106332990, LOC106299046, LOC106338644, LOC106322596, LOC106317403, LOC106303100, LOC106330238, LOC106342409, LOC106336061, LOC106297036, LOC106315608, TRNAG-GCC, LOC106294698, LOC106306730, LOC106336153, LOC106295345, LOC106300257, LOC106324582, LOC106315507, TRNAQ-CUG, LOC106336393, LOC106340389, LOC106296071, LOC106321648,
LOC106319762, LOC106304079, LOC106297012, LOC106323296, LOC106320339, LOC106311840, LOC106315123, LOC106320692, LOC106306626, LOC106332593, LOC106312110, LOC106292647, LOC106315482, LOC106341539, LOC106337111, LOC106307509, LOC106335480, LOC106326064, LOC106301624, LOC106318617, LOC106337078, LOC106327820, LOC106332415, LOC106307433, LOC106334793,
LOC106292673, LOC106332046, LOC106317394, LOC106331987, LOC106312543, LOC106309879, LOC106307003, LOC106313008, LOC106312162, LOC106307082, LOC106332921, TRNAA-AGC, LOC106295763, LOC106320793, LOC106300094, LOC106308893, LOC106335280, LOC106306629, LOC106312137, LOC106294100, LOC106293681, LOC106343707, LOC106333566, LOC106316596, LOC106301800,
LOC106325380, LOC106300150, LOC106334965, LOC106329482, LOC106329101, rpl5, LOC106299755, LOC106319356, LOC106315799, LOC106323021, LOC106330946, LOC106315547, LOC106318215, LOC106310782, LOC106305011, LOC106300497, LOC106342496, LOC106315708, LOC106343431, LOC106335276, LOC106329693, LOC106301334, LOC106310071, LOC106327329, LOC106326969,
LOC106343517, LOC106314791, LOC106293846, LOC106326726, LOC106318537, LOC106300507, LOC106307143, LOC106319456, LOC106344572, LOC106329787, LOC106314128, LOC106325172, LOC106318678, LOC106335334, LOC106326815, LOC106334090, LOC106343104, LOC106303148, LOC106311242, LOC106319212, LOC106309669, LOC106300287, LOC106324720, LOC106299317, LOC106305068,
LOC106296368, LOC106318049, LOC106322828, TRNAS-UGA, LOC106315949, LOC106295309, LOC106307365, LOC106319064, LOC106301905, trnY, LOC106341434, LOC106343438, LOC106339337, LOC106292528, LOC106337096, LOC106304743, LOC106322088, LOC106322785, LOC106299438, LOC106311356, LOC106295791, LOC106297836, LOC106342864, LOC106293580, LOC106334850,
LOC106322624, LOC106323271, LOC106333959, LOC106304839, LOC106306214, LOC106341723, LOC106293249, LOC106331569, LOC106327779, LOC106312700, LOC106311994, LOC106294520, LOC106314916, LOC106342146, LOC106308322, LOC106344026, LOC106329913, LOC106307841, LOC106333868, LOC106312693, LOC106297867, LOC106297346, LOC106329715, LOC106305006, LOC106305299

Regulon: LOC106332721 targets
Product: protein LATERAL ORGAN BOUNDARIES
